MapMan bin: Chromatin organisation > nucleosome remodeling > SWI/SNF chromatin remodeling complexes > core modules > ATPase component SYD/BRM/MINU
Species: Oryza sativa ssp. indica
Database: MapMan bin assignment (PLAZA 5.0)
Identifier: 12.4.1.1.1
Parent bin: Chromatin organisation > nucleosome remodeling > SWI/SNF chromatin remodeling complexes > core modules

Genes assigned to this bin (2):
- OsR498G0202841400.01
- OsR498G0509723200.01
